Phospholipid metabolism in Achromobacter aloeverae

Class: Lipid metabolism. Proteins placed by automatic annotation (unreviewed entries).

Member: acyl phosphate:glycerol-3-phosphate acyltransferase (EC 2.3.1.275). Genes: plsY (C7R54_09270, A0A4Q1HLK2)
  an acyl phosphate + sn-glycerol 3-phosphate = a 1-acyl-sn-glycero-3-phosphate + phosphate [RHEA:34075]
Member: phosphate acyltransferase (EC 2.3.1.274). Genes: plsX (C7R54_05565, A0A4Q1HQ25)
  a fatty acyl-[ACP] + phosphate = an acyl phosphate + holo-[ACP] [RHEA:42292]
